Organism: Nocardioides zeae. Proteins placed by automatic annotation (unreviewed entries).

Sub-pathway: heme O from protoheme
Step 1 of 1: heme o synthase (EC 2.5.1.141). Genes: ctaB (G3T38_08600, A0A6P0HIG6)
  heme b + (2E,6E)-farnesyl diphosphate + H2O = Fe(II)-heme o + diphosphate [RHEA:28070]

Pathway: heme O biosynthesis (porphyrin-containing compound metabolism) in Nocardioides zeae.
